GMP biosynthesis in Eremothecium cymbalariae DBVPG#7215

Class: Purine metabolism. Proteins placed by automatic annotation (unreviewed entries).

Sub-pathway: GMP from XMP (L-Gln route)
Step 1 of 1: GMP synthase (glutamine-hydrolyzing) (EC 6.3.5.2). Genes: Ecym_6241 (G8JVE4)
  XMP + L-glutamine + ATP + H2O = GMP + L-glutamate + AMP + diphosphate + 2 H(+) [RHEA:11680]
